MapMan bin: Vesicle trafficking > ER export trafficking > Coat protein II (COPII) coatomer machinery > coat protein complex > scaffolding component Sec31
Species: Aegilops tauschii
Database: MapMan bin assignment (PLAZA 5.0)
Identifier: 22.1.1.1.2
Parent bin: Vesicle trafficking > ER export trafficking > Coat protein II (COPII) coatomer machinery > coat protein complex

Genes assigned to this bin (1):
- AET2Gv20264800
